Organism: Vibrio chagasii. Proteins placed by automatic annotation (unreviewed entries).

Member: 3-deoxy-8-phosphooctulonate synthase (EC 2.5.1.55). Genes: kdsA (BTO10_10240, A0A2S7VC63)
  D-arabinose 5-phosphate + phosphoenolpyruvate + H2O = 3-deoxy-alpha-D-manno-2-octulosonate-8-phosphate + phosphate [RHEA:14053]
Member: Kdo2-lipid IVA acyltransferase (EC 2.3.1.241). Genes: lpxL (BTO10_20745, A0A2S7V823)
  an alpha-Kdo-(2->4)-alpha-Kdo-(2->6)-lipid IVA + a fatty acyl-[ACP] = an alpha-Kdo-(2->4)-alpha-Kdo-(2->6)-(acyl)-lipid IVA + holo-[ACP] [RHEA:69396]
Member: acyl-Kdo2-lipid IVA acyltransferase (EC 2.3.1.243). Genes: lpxM (BTO10_20850, A0A2S7V7G1)
  an alpha-Kdo-(2->4)-alpha-Kdo-(2->6)-(acyl)-lipid IVA + a fatty acyl-[ACP] = an alpha-Kdo-(2->4)-alpha-Kdo-(2->6)-lipid A + holo-[ACP] [RHEA:69400]

Pathway: lipopolysaccharide biosynthesis (bacterial outer membrane biogenesis) in Vibrio chagasii.
